Prephenate biosynthesis in Rugamonas apoptosis

Class: Metabolic intermediate biosynthesis. Proteins placed by automatic annotation (unreviewed entries).

Sub-pathway: prephenate from chorismate
Step 1 of 1: chorismate mutase (EC 5.4.99.5); prephenate dehydratase (EC 4.2.1.51). Genes: pheA (H3H39_23440, A0A7W2FE45)
  chorismate = prephenate [RHEA:13897]
  prephenate + H(+) = 3-phenylpyruvate + CO2 + H2O [RHEA:21648]
